Organism: Collimonas fungivorans Ter331, genome GCF_000221045.1 (Betaproteobacteria); 6 of 11 orthologous groups of one pathway present.

- ThiC, 4-amino-2-methyl-5-hydroxymethylpyrimidine (HMP) synthase ThiC (COG0422; EC 4.1.99.17): CFU_RS03705 (WP_014004704.1, 640 aa)
  5-amino-1-(5-phospho-beta-D-ribosyl)imidazole + S-adenosyl-L-methionine = 4-amino-2-methyl-5-(phosphooxymethyl)pyrimidine + CO + 5'-deoxyadenosine + formate + L-methionine + 3 H(+)
- ThiD, Hydroxymethylpyrimidine/phosphomethylpyrimidine kinase (COG0351; EC 2.7.1.49;EC 2.7.4.7): CFU_RS03720 (WP_014004706.1, 271 aa), CFU_RS04085 (WP_014004780.1, 283 aa)
  4-amino-5-hydroxymethyl-2-methylpyrimidine + ATP = 4-amino-2-methyl-5-(phosphooxymethyl)pyrimidine + ADP + H(+); 4-amino-2-methyl-5-(phosphooxymethyl)pyrimidine + ATP = 4-amino-2-methyl-5-(diphosphooxymethyl)pyrimidine + ADP
- ThiS, Sulfur carrier protein ThiS (COG2104): CFU_RS03710 (WP_081466549.1, 66 aa)
- ThiE, Thiamine monophosphate synthase (COG0352; EC 2.5.1.3): CFU_RS03725 (WP_014004707.1, 204 aa)
  (1) 2-[(2R,5Z)-2-carboxy-4-methylthiazol-5(2H)-ylidene]ethyl phosphate + 4-amino-2-methyl-5-(diphosphooxymethyl)pyrimidine + 2 H(+) = thiamine phosphate + CO2 + diphosphate. (2) 2-(2-carboxy-4-methylthiazol-5-yl)ethyl phosphate + 4-amino-2-methyl-5-(diphosphooxymethyl)pyrimidine + 2 H(+) = thiamine phosphate + CO2 + diphosphate. (3) 4-methyl-5-(2-phosphooxyethyl)-thiazole + 4-amino-2-methyl-5-(diphosphooxymethyl)pyrimidine + H(+) = thiamine phosphate + diphosphate
- ThiG, Thiazole synthase ThiGH, ThiG subunit (COG2022; EC 2.8.1.10): CFU_RS03715 (WP_014004705.1, 270 aa)
  [ThiS sulfur-carrier protein]-C-terminal-Gly-aminoethanethioate + 2-iminoacetate + 1-deoxy-D-xylulose 5-phosphate = [ThiS sulfur-carrier protein]-C-terminal Gly-Gly + 2-[(2R,5Z)-2-carboxy-4-methylthiazol-5(2H)-ylidene]ethyl phosphate + 2 H2O + H(+)
- ThiL, Thiamine monophosphate kinase (COG0611; EC 2.7.4.16): CFU_RS19245 (WP_014007672.1, 331 aa)
  thiamine phosphate + ATP = thiamine diphosphate + ADP
Not found in this genome: ThiI (COG0301), ThiH (COG1060), ThiM (COG2145), ThiN (COG1564), ThiR (COG1992)

Pathway or system: Thiamine biosynthesis.
